Propanoate degradation in Agromyces aureus

Class: Organic acid metabolism. Proteins placed by automatic annotation (unreviewed entries).

Member: aconitate hydratase (EC 4.2.1.3). Genes: acnA (ATC03_09235, A0A191WF16)
  citrate = D-threo-isocitrate [RHEA:10336]
Member: methylisocitrate lyase (EC 4.1.3.30). Genes: ATC03_03855 (A0A191WCK7)
  (2S,3R)-3-hydroxybutane-1,2,3-tricarboxylate = pyruvate + succinate [RHEA:16809]
Member: 3-isopropylmalate dehydratase (EC 4.2.1.33). Genes: leuC (ATC03_08245, A0A191WET3)
  (2R,3S)-3-isopropylmalate = (2S)-2-isopropylmalate [RHEA:32287]
